Dilated cardiomyopathy - Macaca thibetana thibetana (Pere David's macaque)
KEGG pathway mthb05414
Organism: Macaca thibetana thibetana (Pere David's macaque) (Eukaryotes > Animals > Mammals > Primates)
Derived from the reference map by orthology, which does not show that the pathway is active here.
Class: Human Diseases > Cardiovascular disease

Interactions and regulation (reference wiring, genes placed by orthology):
  Key: -> activation, -| inhibition, => induced expression, =| repressed expression, --- binding, -+- dissociation, ..> indirect effect, -/- lost interaction, ... state change.
  LAMA1/LAMA2 --- DAG1
  DAG1 --- DAG1
  DAG1 --- DMD; the complex of SGCD + SGCG/SGCZ + SGCB + SGCA/SGCE
  DMD --- ACTG1 group (ACTG1, ACTB, 126932601 [ACTB_G1], 126958358 [ACTB_G1])
  the complex of ITGA1 group (ITGA1, ITGA2, ITGA2B, ITGA3, ITGA4, ITGA5, ITGA6, ITGA7, ITGA8, ITGA9, ITGA10, ITGA11, ITGAV) + ITGB1 group (ITGB1, ITGB3, ITGB4, ITGB5, ITGB6, ITGB7, ITGB8) --- ACTG1 group
  SSPN --- the complex of SGCD + SGCG/SGCZ + SGCB + SGCA/SGCE
  CAV3 --- NOS1
  NOS1 --- the complex of SNTA1/SNTB1 + DTNA + DMD
  ADRB1 -> 126929358 [GNAS]/126929369 [GNAS]
  126929358 [GNAS]/126929369 [GNAS] -> ADCY1 group (ADCY1, ADCY2, ADCY3, ADCY4, ADCY5, ADCY6, ADCY7, ADCY8, ADCY9)
  ADCY1 group -> 3',5'-Cyclic AMP
  3',5'-Cyclic AMP -> PRKACG/PRKACA/PRKACB
  PRKACG/PRKACA/PRKACB -> CACNA1C group (CACNA1C, CACNA1D, CACNA1F, CACNA1S, CACNB1, CACNB2, CACNB3, CACNB4, CACNA2D1, CACNA2D2, CACNA2D3, CACNA2D4, CACNG1, CACNG2, CACNG3, CACNG4, CACNG5, CACNG6, CACNG7, CACNG8); RYR2 (phosphorylation)
  PRKACG/PRKACA/PRKACB -| PLN (phosphorylation)
  PLN -| ATP2A2/ATP2A3/ATP2A1
  TNNC1 --- TNNI3; TNNT2
  TNNT2 --- TNNI3; TPM1 group (TPM1, TPM2, TPM3, TPM4, 126956661 [TPM4])
  TNNI3 --- ACTC1
  ACTC1 --- TPM1 group; 126958231 [MYH6_7]/126958232 [MYH6_7]
  126958231 [MYH6_7]/126958232 [MYH6_7] --- MYL3

Genes:
  TNF (126953141): tumor necrosis factor isoform X1 [K03156]
  ADRB1 (126962130): adrenergic receptor beta-1 [K04141]
  PRKACG (126937647): cAMP-dependent protein kinase catalytic subunit gamma [K04345; EC 2.7.11.11]
  PRKACA (126942437): cAMP-dependent protein kinase catalytic subunit alpha isoform X1 [K04345; EC 2.7.11.11]
  PRKACB (126963591): cAMP-dependent protein kinase catalytic subunit beta isoform X1 [K04345; EC 2.7.11.11]
  126929358: guanine nucleotide-binding protein G(s) subunit alpha [K04632]
  126929369: guanine nucleotide-binding protein G(s) subunit alpha [K04632]
  CACNA1C (126930225): voltage-dependent calcium channel L type alpha-1C [K04850]
  CACNA1D (126948779): voltage-dependent calcium channel L type alpha-1D [K04851]
  CACNA1F (126945535): voltage-dependent calcium channel L type alpha-1F [K04853]
  CACNA1S (126939641): voltage-dependent calcium channel L type alpha-1S [K04857]
  CACNA2D1 (126949899): voltage-dependent calcium channel alpha-2/delta-1 [K04858]
  CACNA2D2 (126948632): voltage-dependent calcium channel alpha-2/delta-2 [K04859]
  CACNA2D3 (126948780): voltage-dependent calcium channel alpha-2/delta-3 [K04860]
  CACNA2D4 (126930228): voltage-dependent calcium channel alpha-2/delta-4 [K04861]
  CACNB1 (126938447): voltage-dependent calcium channel beta-1 [K04862]
  CACNB2 (126962937): voltage-dependent calcium channel beta-2 [K04863]
  CACNB3 (126930167): voltage-dependent calcium channel beta-3 [K04864]
  CACNB4 (126933022): voltage-dependent calcium channel beta-4 [K04865]
  CACNG1 (126938366): voltage-dependent calcium channel gamma-1 [K04866]
  CACNG2 (126963748): voltage-dependent calcium channel gamma-2 [K04867]
  CACNG3 (126944396): voltage-dependent calcium channel gamma-3 [K04868]
  CACNG4 (126938360): voltage-dependent calcium channel gamma-4 [K04869]
  CACNG5 (126938362): voltage-dependent calcium channel gamma-5 [K04870]
  CACNG6 (126943339): voltage-dependent calcium channel gamma-6 [K04871]
  CACNG7 (126943336): voltage-dependent calcium channel gamma-7 [K04872]
  CACNG8 (126941688): voltage-dependent calcium channel gamma-8 [K04873]
  RYR2 (126942683): ryanodine receptor 2 [K04962]
  IGF1 (126931779): insulin-like growth factor I isoform X1 [K05459]
  LAMA1 (126940995): laminin, alpha 1/2 [K05637]
  LAMA2 (126953024): laminin, alpha 1/2 [K05637]
  126932601: actin, cytoplasmic 2 [K05692]
  ACTG1 (126939111): actin, cytoplasmic 2 [K05692]
  ACTB (126950494): actin, cytoplasmic 1 isoform X1 [K05692]
  126958358: LOW QUALITY PROTEIN: actin-like [K05692]
  ITGB1 (126962945): integrin beta-1 isoform X1 [K05719]
  SLC8A1 (126933537): sodium/calcium exchanger 1 isoform X1 [K05849]
  SLC8A2 (126943411): sodium/calcium exchanger 2 isoform X1 [K05849]
  SLC8A3 (126958764): sodium/calcium exchanger 3 isoform X1 [K05849]
  PLN (126952106): cardiac phospholamban [K05852]
  ATP2A2 (126931431): P-type Ca2+ transporter type 2A [K05853; EC 7.2.2.10]
  ATP2A3 (126939937): P-type Ca2+ transporter type 2A [K05853; EC 7.2.2.10]
  ATP2A1 (126944432): P-type Ca2+ transporter type 2A [K05853; EC 7.2.2.10]
  TNNC1 (126948752): troponin C, slow skeletal and cardiac muscles [K05865]
  DAG1 (126948642): dystroglycan 1 [K06265]
  ITGA2B (126938666): integrin alpha-IIb [K06476]
  ITGA1 (126956843): integrin alpha-1 [K06480]
  ITGA2 (126956842): integrin alpha-2 [K06481]
  ITGA3 (126939866): integrin alpha-3 isoform X1 [K06482]
  ITGA4 (126932061): integrin alpha-4 [K06483]
  ITGA5 (126931101): integrin alpha-5 [K06484]
  ITGA6 (126932479): integrin alpha-6 isoform X1 [K06485]
  ITGAV (126933042): integrin alpha-V isoform X1 [K06487]
  ITGB3 (126939509): integrin beta-3 [K06493]
  ITGB4 (126939156): integrin beta-4 isoform X1 [K06525]
  ITGA7 (126931100): integrin alpha 7 [K06583]
  ITGA8 (126962394): integrin alpha 8 [K06584]
  ITGA9 (126948472): integrin alpha 9 [K06585]
  ITGA10 (126931423): integrin alpha 10 [K06586]
  ITGA11 (126958133): integrin alpha 11 [K06587]
  ITGB5 (126949108): integrin beta-5 [K06588]
  ITGB6 (126932940): integrin beta 6 [K06589]
  ITGB7 (126931103): integrin beta 7 [K06590]
  ITGB8 (126951352): integrin beta 8 [K06591]
  DES (126932989): desmin [K07610]
  ADCY1 (126950155): adenylate cyclase 1 [K08041; EC 4.6.1.1]
  ADCY2 (126956053): adenylate cyclase 2 [K08042; EC 4.6.1.1]
  ADCY3 (126933644): adenylate cyclase 3 [K08043; EC 4.6.1.1]
  ADCY4 (126958798): adenylate cyclase 4 [K08044; EC 4.6.1.1]
  ADCY5 (126949094): adenylate cyclase 5 [K08045; EC 4.6.1.1]
  ADCY6 (126930150): adenylate cyclase 6 [K08046; EC 4.6.1.1]
  ADCY7 (126944901): adenylate cyclase 7 [K08047; EC 4.6.1.1]
  ADCY8 (126961343): adenylate cyclase 8 [K08048; EC 4.6.1.1]
  ADCY9 (126944580): adenylate cyclase 9 [K08049; EC 4.6.1.1]
  TPM3 (126934335): tropomyosin alpha-3 chain isoform X1 [K09290]
  AGT (126942065): angiotensinogen isoform X1 [K09821]
  DMD (126946608): dystrophin isoform X1 [K10366]
  TPM1 (126958731): tropomyosin alpha-1 chain isoform X1 [K10373]
  TPM2 (126938065): tropomyosin beta chain isoform X1 [K10374]
  TPM4 (126942316): tropomyosin alpha-4 chain isoform X1 [K10375]
  126956661: tropomyosin alpha-4 chain-like [K10375]
  TNNI3 (126943251): troponin I, cardiac muscle isoform X1 [K12044]
  TNNT2 (126939257): troponin T, cardiac muscle isoform X1 [K12045]
  ACTC1 (126958845): actin, alpha cardiac muscle 1 [K12314]
  SGCD (126956744): delta-sarcoglycan [K12563]
  SGCG (126940872): gamma-sarcoglycan [K12564]
  SGCA (126939875): alpha-sarcoglycan [K12565]
  SGCB (126954748): beta-sarcoglycan [K12566]
  TTN (126932057): titin isoform X1 [K12567; EC 2.7.11.1]
  126945506: emerin-like [K12569]
  LMNA (126933518): lamin isoform X1 [K12641]
  MYL3 (126948600): myosin light chain 3 [K12749]
  CAV3 (126947701): caveolin-3 [K12959]
  NOS1 (126930595): nitric-oxide synthase, brain [K13240; EC 1.14.13.39]
  TGFB1 (126941768): transforming growth factor beta-1 proprotein isoform X1 [K13375]
  TGFB2 (126948495): transforming growth factor beta-2 proprotein isoform X1 [K13376]
  TGFB3 (126959539): transforming growth factor beta-3 proprotein [K13377]
  126958231: myosin-6 [K17751]
  126958232: myosin-7 [K17751]
  SSPN (126930076): sarcospan [K22194]
  SNTA1 (126964220): alpha-syntrophin [K24063]
  SNTB1 (126961364): beta-1-syntrophin [K24064]
  DTNA (126941038): dystrobrevin alpha [K26998]
  SGCE (126949931): epsilon-sarcoglycan [K27061]
  SGCZ (126961629): zeta-sarcoglycan [K27062]
